# Quorum sensing - Abyssalbus ytuae
KEGG pathway fbm02024
Organism: Abyssalbus ytuae (Prokaryotes > Bacteria > Bacteroidota > Abyssalbus)
Derived from the reference map by orthology, which does not show that the pathway is active here.
Class: Cellular Processes > Cellular community - prokaryotes

[Genes]
MQE35_14015: anthranilate synthase component I family protein [K01657; EC 4.1.3.27]
MQE35_14010: aminodeoxychorismate/anthranilate synthase component II [K01658; EC 4.1.3.27]
MQE35_00620: long-chain fatty acid--CoA ligase [K01897; EC 6.2.1.3]
MQE35_05835: glycoside hydrolase family 26 protein [K01218; EC 3.2.1.78]
ribA (MQE35_08575): GTP cyclohydrolase II [K01497; EC 3.5.4.25]
ribD (MQE35_18355): bifunctional diaminohydroxyphosphoribosylaminopyrimidine deaminase/5-amino-6-(5-phosphoribosylamino)uracil reductase RibD [K11752; EC 3.5.4.26, 1.1.1.193]
MQE35_08040: efflux transporter outer membrane subunit [K18139]
MQE35_10175: TolC family protein [K18139]
MQE35_12545: ABC transporter permease [K02033]
MQE35_09335: ABC transporter ATP-binding protein [K02031]
yidC (MQE35_01480): membrane protein insertase YidC [K03217]
secDF (MQE35_12400): protein translocase subunit SecDF [K12257]
secE (MQE35_14150): preprotein translocase subunit SecE [K03073]
secG (MQE35_05260): preprotein translocase subunit SecG [K03075]
secY (MQE35_11730): preprotein translocase subunit SecY [K03076]
yajC (MQE35_14765): preprotein translocase subunit YajC [K03210]
secA (MQE35_01615): preprotein translocase subunit SecA [K03070; EC 7.4.2.8]
ftsY (MQE35_14735): signal recognition particle-docking protein FtsY [K03110]
ffh (MQE35_11875): signal recognition particle protein [K03106; EC 3.6.5.4]
